One subsystem of EMBL GEMs Rhodoferax ferrireducens T118 DSM 15236, a genome-scale metabolic model of Rhodoferax ferrireducens T118 DSM 15236: 177 reactions and 22 genes (part 2 of 2).
The model file names no subsystems; reactions are grouped by the subsystem or pathway that their identifiers have in BiGG, VMH, KEGG or MetaCyc, so a group may be only a fragment of its pathway.

- 2-Acyl-sn-glycero-3-phosphoethanolamine (n-C18:0) + H2O → Sn-Glycero-3-phosphoethanolamine + H+ + Octadecanoate (n-C18:0) in the cytosol. Lysophospholipase L2 (2-acylglycerophosphoethanolamine, n-C18:0) (EC 3.1.1.5), encoded by WP_011462729.1.
- H2O + Phosphatidylglycerophosphate (didodecanoyl, n-C12:0) → Phosphatidylglycerol (didodecanoyl, n-C12:0) + Phosphate in the periplasm. Phosphatidylglycerol phosphate phosphatase (periplasm, n-C14:0) (EC 3.1.3.27), encoded by WP_011462412.1.
- 2 Phosphatidylglycerol (didodecanoyl, n-C12:0) ⇌ Cardiolipin (tetradodecanoyl, n-C12:0) + Glycerol in the periplasm. Cardiolipin synthase (periplasmic, n-C12:0), encoded by WP_011462413.1 or WP_011464445.1 or WP_011465883.1.
- Cardiolipin (tetradodecanoyl, n-C12:0) + H2O → H+ + 1,2-didodecanoyl-sn-glycerol 3-phosphate + Phosphatidylglycerol (didodecanoyl, n-C12:0) in the periplasm. Cardiolipin hydrolase (periplasm, n-C12:0), no gene assigned.
- H2O + 1,2-didodecanoyl-sn-glycerol 3-phosphate → 2-dodecanoyl-sn-glycerol 3-phosphate + Dodecanoate (n-C12:0) in the periplasm. Phospholipase A1 (phosphatidate, n-C12:0) (periplasm) (EC 3.1.1.32), encoded by WP_011462850.1.
- H2O + 1,2-didodecanoyl-sn-glycerol 3-phosphate → 1-dodecanoyl-sn-glycerol 3-phosphate + Dodecanoate (n-C12:0) + H+ in the periplasm. Phospholipase A2 (phosphatidate, n-C12:0) (periplasm) (EC 3.1.1.4), encoded by WP_011462850.1.
- 1-dodecanoyl-sn-glycerol 3-phosphate + H2O → Dodecanoate (n-C12:0) + Glycerol 3-phosphate + H+ in the periplasm. Lysophospholipase L1 (2-acylglycerophosphotidate, n-C12:0) (periplasm) (EC 3.1.1.5), encoded by WP_084795503.1.
- H2O + Phosphatidylglycerol (didodecanoyl, n-C12:0) → 2-Acyl-sn-glycero-3-phosphoglycerol (n-C12:0) + Dodecanoate (n-C12:0) + H+ in the periplasm. Phospholipase A1 (phosphatidylglycerol, n-C12:0) (periplasm), encoded by WP_011462850.1.
- H2O + Phosphatidylglycerol (didodecanoyl, n-C12:0) → 1-Acyl-sn-glycero-3-phosphoglycerol (n-C12:0) + Dodecanoate (n-C12:0) + H+ in the periplasm. Phospholipase A2 (phosphatidylglycerol, n-C12:0) (periplasm), encoded by WP_011462850.1.
- 1-Acyl-sn-glycero-3-phosphoglycerol (n-C12:0) + H2O → Dodecanoate (n-C12:0) + Glycerophosphoglycerol + H+ in the periplasm. Lysophospholipase L1 (2-acylglycerophosphoglycerol, n-C12:0) (periplasm), encoded by WP_084795503.1.
- 2 Phosphatidylglycerol (ditetradecanoyl, n-C14:0) ⇌ Cardiolipin (tetratetradecanoyl, n-C14:0) + Glycerol in the periplasm. Cardiolipin synthase (periplasmic, n-C14:0), encoded by WP_011462413.1 or WP_011464445.1 or WP_011465883.1.
- Cardiolipin (tetratetradecanoyl, n-C14:0) + H2O → H+ + 1,2-ditetradecanoyl-sn-glycerol 3-phosphate + Phosphatidylglycerol (ditetradecanoyl, n-C14:0) in the periplasm. Cardiolipin hydrolase (periplasm, n-C14:0), no gene assigned.
- H2O + 1,2-ditetradecanoyl-sn-glycerol 3-phosphate → 2-tetradecanoyl-sn-glycerol 3-phosphate + Tetradecanoate (n-C14:0) in the periplasm. Phospholipase A1 (phosphatidate, n-C14:0) (periplasm) (EC 3.1.1.32), encoded by WP_011462850.1.
- H2O + 1,2-ditetradecanoyl-sn-glycerol 3-phosphate → 1-tetradecanoyl-sn-glycerol 3-phosphate + H+ + Tetradecanoate (n-C14:0) in the periplasm. Phospholipase A2 (phosphatidate, n-C14:0) (periplasm) (EC 3.1.1.4), encoded by WP_011462850.1.
- 1-tetradecanoyl-sn-glycerol 3-phosphate + H2O → Glycerol 3-phosphate + H+ + Tetradecanoate (n-C14:0) in the periplasm. Lysophospholipase L1 (2-acylglycerophosphotidate, n-C14:0) (periplasm) (EC 3.1.1.5), encoded by WP_084795503.1.
- H2O + Phosphatidylglycerol (ditetradecanoyl, n-C14:0) → 2-Acyl-sn-glycero-3-phosphoglycerol (n-C14:0) + H+ + Tetradecanoate (n-C14:0) in the periplasm. Phospholipase A1 (phosphatidylglycerol, n-C14:0) (periplasm), encoded by WP_011462850.1.
- H2O + Phosphatidylglycerol (ditetradecanoyl, n-C14:0) → 1-Acyl-sn-glycero-3-phosphoglycerol (n-C14:0) + H+ + Tetradecanoate (n-C14:0) in the periplasm. Phospholipase A2 (phosphatidylglycerol, n-C14:0) (periplasm), encoded by WP_011462850.1.
- 1-Acyl-sn-glycero-3-phosphoglycerol (n-C14:0) + H2O → Glycerophosphoglycerol + H+ + Tetradecanoate (n-C14:0) in the periplasm. Lysophospholipase L1 (2-acylglycerophosphoglycerol, n-C14:0) (periplasm), encoded by WP_084795503.1.
- 2 Phosphatidylglycerol (ditetradec-7-enoyl, n-C14:1) ⇌ Cardiolipin (tetratetradec-7-enoyl, n-C14:1) + Glycerol in the periplasm. Cardiolipin synthase (periplasmic, n-C14:1), encoded by WP_011462413.1 or WP_011464445.1 or WP_011465883.1.
- Cardiolipin (tetratetradec-7-enoyl, n-C14:1) + H2O → H+ + 1,2-ditetradec-7-enoyl-sn-glycerol 3-phosphate + Phosphatidylglycerol (ditetradec-7-enoyl, n-C14:1) in the periplasm. Cardiolipin hydrolase (periplasm, n-C14:1), no gene assigned.
- H2O + 1,2-ditetradec-7-enoyl-sn-glycerol 3-phosphate → 2-tetradec-7-enoyl-sn-glycerol 3-phosphate + Tetradecenoate (n-C14:1) in the periplasm. Phospholipase A1 (phosphatidate, n-C14:1) (periplasm) (EC 3.1.1.32), encoded by WP_011462850.1.
- H2O + 1,2-ditetradec-7-enoyl-sn-glycerol 3-phosphate → 1-tetradec-7-enoyl-sn-glycerol 3-phosphate + H+ + Tetradecenoate (n-C14:1) in the periplasm. Phospholipase A2 (phosphatidate, n-C14:1) (periplasm) (EC 3.1.1.4), encoded by WP_011462850.1.
- 1-tetradec-7-enoyl-sn-glycerol 3-phosphate + H2O → Glycerol 3-phosphate + H+ + Tetradecenoate (n-C14:1) in the periplasm. Lysophospholipase L1 (2-acylglycerophosphotidate, n-C14:1) (periplasm) (EC 3.1.1.5), encoded by WP_084795503.1.
- H2O + Phosphatidylglycerol (ditetradec-7-enoyl, n-C14:1) → 2-Acyl-sn-glycero-3-phosphoglycerol (n-C14:1) + H+ + Tetradecenoate (n-C14:1) in the periplasm. Phospholipase A1 (phosphatidylglycerol, n-C14:1) (periplasm), encoded by WP_011462850.1.
- H2O + Phosphatidylglycerol (ditetradec-7-enoyl, n-C14:1) → 1-Acyl-sn-glycero-3-phosphoglycerol (n-C14:1) + H+ + Tetradecenoate (n-C14:1) in the periplasm. Phospholipase A2 (phosphatidylglycerol, n-C14:1) (periplasm), encoded by WP_011462850.1.
- 1-Acyl-sn-glycero-3-phosphoglycerol (n-C14:1) + H2O → Glycerophosphoglycerol + H+ + Tetradecenoate (n-C14:1) in the periplasm. Lysophospholipase L1 (2-acylglycerophosphoglycerol, n-C14:1) (periplasm), encoded by WP_084795503.1.
- 2 Phosphatidylglycerol (dihexadecanoyl, n-C16:0) ⇌ Cardiolipin (tetrahexadecanoyl, n-C16:0) + Glycerol in the periplasm. Cardiolipin synthase (periplasmic, n-C16:0), encoded by WP_011462413.1 or WP_011464445.1 or WP_011465883.1.
- Cardiolipin (tetrahexadecanoyl, n-C16:0) + H2O → H+ + 1,2-dihexadecanoyl-sn-glycerol 3-phosphate + Phosphatidylglycerol (dihexadecanoyl, n-C16:0) in the periplasm. Cardiolipin hydrolase (periplasm, n-C16:0), no gene assigned.
- H2O + 1,2-dihexadecanoyl-sn-glycerol 3-phosphate → 2-hexadecanoyl-sn-glycerol 3-phosphate + Hexadecanoate (n-C16:0) in the periplasm. Phospholipase A1 (phosphatidate, n-C16:0) (periplasm) (EC 3.1.1.32), encoded by WP_011462850.1.
- H2O + 1,2-dihexadecanoyl-sn-glycerol 3-phosphate → 1-hexadecanoyl-sn-glycerol 3-phosphate + H+ + Hexadecanoate (n-C16:0) in the periplasm. Phospholipase A2 (phosphatidate, n-C16:0) (periplasm) (EC 3.1.1.4), encoded by WP_011462850.1.
- 1-hexadecanoyl-sn-glycerol 3-phosphate + H2O → Glycerol 3-phosphate + H+ + Hexadecanoate (n-C16:0) in the periplasm. Lysophospholipase L1 (2-acylglycerophosphotidate, n-C16:0) (periplasm) (EC 3.1.1.5), encoded by WP_084795503.1.
- H2O + Phosphatidylglycerol (dihexadecanoyl, n-C16:0) → 2-Acyl-sn-glycero-3-phosphoglycerol (n-C16:0) + H+ + Hexadecanoate (n-C16:0) in the periplasm. Phospholipase A1 (phosphatidylglycerol, n-C16:0) (periplasm), encoded by WP_011462850.1.
- H2O + Phosphatidylglycerol (dihexadecanoyl, n-C16:0) → 1-Acyl-sn-glycero-3-phosphoglycerol (n-C16:0) + H+ + Hexadecanoate (n-C16:0) in the periplasm. Phospholipase A2 (phosphatidylglycerol, n-C16:0) (periplasm), encoded by WP_011462850.1.
- 1-Acyl-sn-glycero-3-phosphoglycerol (n-C16:0) + H2O → Glycerophosphoglycerol + H+ + Hexadecanoate (n-C16:0) in the periplasm. Lysophospholipase L1 (2-acylglycerophosphoglycerol, n-C16:0) (periplasm), encoded by WP_084795503.1.
- 2 Phosphatidylglycerol (dihexadec-9-enoyl, n-C16:1) ⇌ Cardiolipin (tetrahexadec-9-enoyl, n-C16:1) + Glycerol in the periplasm. Cardiolipin synthase (periplasmic, n-C16:1), encoded by WP_011462413.1 or WP_011464445.1 or WP_011465883.1.
- Cardiolipin (tetrahexadec-9-enoyl, n-C16:1) + H2O → H+ + 1,2-dihexadec-9-enoyl-sn-glycerol 3-phosphate + Phosphatidylglycerol (dihexadec-9-enoyl, n-C16:1) in the periplasm. Cardiolipin hydrolase (periplasm, n-C16:1), no gene assigned.
- H2O + 1,2-dihexadec-9-enoyl-sn-glycerol 3-phosphate → 2-hexadec-9-enoyl-sn-glycerol 3-phosphate + Hexadecenoate (n-C16:1) in the periplasm. Phospholipase A1 (phosphatidate, n-C16:1) (periplasm), encoded by WP_011462850.1.
- H2O + 1,2-dihexadec-9-enoyl-sn-glycerol 3-phosphate → 1-hexadec-9-enoyl-sn-glycerol 3-phosphate + H+ + Hexadecenoate (n-C16:1) in the periplasm. Phospholipase A2 (phosphatidate, n-C16:1) (periplasm), encoded by WP_011462850.1.
- 1-hexadec-9-enoyl-sn-glycerol 3-phosphate + H2O → Glycerol 3-phosphate + H+ + Hexadecenoate (n-C16:1) in the periplasm. Lysophospholipase L1 (2-acylglycerophosphotidate, n-C16:1) (periplasm), encoded by WP_084795503.1.
- H2O + Phosphatidylglycerol (dihexadec-9-enoyl, n-C16:1) → 2-Acyl-sn-glycero-3-phosphoglycerol (n-C16:1) + H+ + Hexadecenoate (n-C16:1) in the periplasm. Phospholipase A1 (phosphatidylglycerol, n-C16:1) (periplasm), encoded by WP_011462850.1.
- H2O + Phosphatidylglycerol (dihexadec-9-enoyl, n-C16:1) → 1-Acyl-sn-glycero-3-phosphoglycerol (n-C16:1) + H+ + Hexadecenoate (n-C16:1) in the periplasm. Phospholipase A2 (phosphatidylglycerol, n-C16:1) (periplasm), encoded by WP_011462850.1.
- 1-Acyl-sn-glycero-3-phosphoglycerol (n-C16:1) + H2O → Glycerophosphoglycerol + H+ + Hexadecenoate (n-C16:1) in the periplasm. Lysophospholipase L1 (2-acylglycerophosphoglycerol, n-C16:1) (periplasm), encoded by WP_084795503.1.
- 2 Phosphatidylglycerol (dioctadecanoyl, n-C18:0) ⇌ Cardiolipin (tetraoctadecanoyl, n-C18:0) + Glycerol in the periplasm. Cardiolipin synthase (periplasmic, n-C18:0), encoded by WP_011462413.1 or WP_011464445.1 or WP_011465883.1.
- Cardiolipin (tetraoctadecanoyl, n-C18:0) + H2O → H+ + 1,2-dioctadecanoyl-sn-glycerol 3-phosphate + Phosphatidylglycerol (dioctadecanoyl, n-C18:0) in the periplasm. Cardiolipin hydrolase (periplasm, n-C18:0), no gene assigned.
- H2O + 1,2-dioctadecanoyl-sn-glycerol 3-phosphate → 2-octadecanoyl-sn-glycerol 3-phosphate + Octadecanoate (n-C18:0) in the periplasm. Phospholipase A1 (phosphatidate, n-C18:0) (periplasm) (EC 3.1.1.32), encoded by WP_011462850.1.
- H2O + 1,2-dioctadecanoyl-sn-glycerol 3-phosphate → 1-octadecanoyl-sn-glycerol 3-phosphate + H+ + Octadecanoate (n-C18:0) in the periplasm. Phospholipase A2 (phosphatidate, n-C18:0) (periplasm) (EC 3.1.1.4), encoded by WP_011462850.1.
- 1-octadecanoyl-sn-glycerol 3-phosphate + H2O → Glycerol 3-phosphate + H+ + Octadecanoate (n-C18:0) in the periplasm. Lysophospholipase L1 (2-acylglycerophosphotidate, n-C18:0) (periplasm) (EC 3.1.1.5), encoded by WP_084795503.1.
- H2O + Phosphatidylglycerol (dioctadecanoyl, n-C18:0) → 2-Acyl-sn-glycero-3-phosphoglycerol (n-C18:0) + H+ + Octadecanoate (n-C18:0) in the periplasm. Phospholipase A1 (phosphatidylglycerol, n-C18:0) (periplasm), encoded by WP_011462850.1.
- H2O + Phosphatidylglycerol (dioctadecanoyl, n-C18:0) → 1-Acyl-sn-glycero-3-phosphoglycerol (n-C18:0) + H+ + Octadecanoate (n-C18:0) in the periplasm. Phospholipase A2 (phosphatidylglycerol, n-C18:0) (periplasm), encoded by WP_011462850.1.
- 1-Acyl-sn-glycero-3-phosphoglycerol (n-C18:0) + H2O → Glycerophosphoglycerol + H+ + Octadecanoate (n-C18:0) in the periplasm. Lysophospholipase L1 (2-acylglycerophosphoglycerol, n-C18:0) (periplasm), encoded by WP_084795503.1.
- 2 Phosphatidylglycerol (dioctadec-11-enoyl, n-C18:1) ⇌ Cardiolipin (tetraoctadec-11-enoyl, n-C18:1) + Glycerol in the periplasm. Cardiolipin synthase (periplasmic, n-C18:1), encoded by WP_011462413.1 or WP_011464445.1 or WP_011465883.1.
- Cardiolipin (tetraoctadec-11-enoyl, n-C18:1) + H2O → H+ + 1,2-dioctadec-11-enoyl-sn-glycerol 3-phosphate + Phosphatidylglycerol (dioctadec-11-enoyl, n-C18:1) in the periplasm. Cardiolipin hydrolase (periplasm, n-C18:1), no gene assigned.
- H2O + 1,2-dioctadec-11-enoyl-sn-glycerol 3-phosphate → 2-octadec-11-enoyl-sn-glycerol 3-phosphate + Octadecenoate (n-C18:1) in the periplasm. Phospholipase A1 (phosphatidate, n-C18:1) (periplasm), encoded by WP_011462850.1.
- H2O + 1,2-dioctadec-11-enoyl-sn-glycerol 3-phosphate → 1-octadec-11-enoyl-sn-glycerol 3-phosphate + H+ + Octadecenoate (n-C18:1) in the periplasm. Phospholipase A2 (phosphatidate, n-C18:1) (periplasm), encoded by WP_011462850.1.
- 1-octadec-11-enoyl-sn-glycerol 3-phosphate + H2O → Glycerol 3-phosphate + H+ + Octadecenoate (n-C18:1) in the periplasm. Lysophospholipase L1 (2-acylglycerophosphotidate, n-C18:1) (periplasm), encoded by WP_084795503.1.
- H2O + Phosphatidylglycerol (dioctadec-11-enoyl, n-C18:1) → 2-Acyl-sn-glycero-3-phosphoglycerol (n-C18:1) + H+ + Octadecenoate (n-C18:1) in the periplasm. Phospholipase A1 (phosphatidylglycerol, n-C18:1) (periplasm), encoded by WP_011462850.1.
- H2O + Phosphatidylglycerol (dioctadec-11-enoyl, n-C18:1) → 1-Acyl-sn-glycero-3-phosphoglycerol (n-C18:1) + H+ + Octadecenoate (n-C18:1) in the periplasm. Phospholipase A2 (phosphatidylglycerol, n-C18:1) (periplasm), encoded by WP_011462850.1.
- 1-Acyl-sn-glycero-3-phosphoglycerol (n-C18:1) + H2O → Glycerophosphoglycerol + H+ + Octadecenoate (n-C18:1) in the periplasm. Lysophospholipase L1 (2-acylglycerophosphoglycerol, n-C18:1) (periplasm), encoded by WP_084795503.1.
- H2O + Phosphatidylglycerophosphate (ditetradecanoyl, n-C14:0) → Phosphatidylglycerol (ditetradecanoyl, n-C14:0) + Phosphate in the periplasm. Phosphatidylglycerol phosphate phosphatase (periplasm, n-C14:0), encoded by WP_011462412.1.
- H2O + Phosphatidylglycerophosphate (ditetradec-7-enoyl, n-C14:1) → Phosphatidylglycerol (ditetradec-7-enoyl, n-C14:1) + Phosphate in the periplasm. Phosphatidylglycerol phosphate phosphatase (periplasm, n-C14:1), encoded by WP_011462412.1.
- H2O + Phosphatidylglycerophosphate (dihexadecanoyl, n-C16:0) → Phosphatidylglycerol (dihexadecanoyl, n-C16:0) + Phosphate in the periplasm. Phosphatidylglycerol phosphate phosphatase (periplasm, n-C16:0) (EC 3.1.3.27), encoded by WP_011462412.1.
- H2O + Phosphatidylglycerophosphate (dihexadec-9-enoyl, n-C16:1) → Phosphatidylglycerol (dihexadec-9-enoyl, n-C16:1) + Phosphate in the periplasm. Phosphatidylglycerol phosphate phosphatase (periplasm, n-C16:1) (EC 3.1.3.27), encoded by WP_011462412.1.
- H2O + Phosphatidylglycerophosphate (dioctadecanoyl, n-C18:0) → Phosphatidylglycerol (dioctadecanoyl, n-C18:0) + Phosphate in the periplasm. Phosphatidylglycerol phosphate phosphatase (periplasm, n-C18:0) (EC 3.1.3.27), encoded by WP_011462412.1.
- H2O + Phosphatidylglycerophosphate (dioctadec-11-enoyl, n-C18:1) → Phosphatidylglycerol (dioctadec-11-enoyl, n-C18:1) + Phosphate in the periplasm. Phosphatidylglycerol phosphate phosphatase (periplasm, n-C18:1) (EC 3.1.3.27), encoded by WP_011462412.1.
- H2O + Phosphatidylethanolamine (didodecanoyl, n-C12:0) → 2-Acyl-sn-glycero-3-phosphoethanolamine (n-C12:0) + Dodecanoate (n-C12:0) + H+ in the periplasm. Phospholipase A1 (phosphatidylethanolamine, n-C12:0) (periplasm), encoded by WP_011462850.1.
- H2O + Phosphatidylethanolamine (ditetradecanoyl, n-C14:0) → 2-Acyl-sn-glycero-3-phosphoethanolamine (n-C14:0) + H+ + Tetradecanoate (n-C14:0) in the periplasm. Phospholipase A1 (phosphatidylethanolamine, n-C14:0) (periplasm), encoded by WP_011462850.1.
- H2O + Phosphatidylethanolamine (ditetradec-7-enoyl, n-C14:1) → 2-Acyl-sn-glycero-3-phosphoethanolamine (n-C14:1) + H+ + Tetradecenoate (n-C14:1) in the periplasm. Phospholipase A1 (phosphatidylethanolamine, n-C14:1) (periplasm), encoded by WP_011462850.1.
- H2O + Phosphatidylethanolamine (dihexadecanoyl, n-C16:0) → 2-Acyl-sn-glycero-3-phosphoethanolamine (n-C16:0) + H+ + Hexadecanoate (n-C16:0) in the periplasm. Phospholipase A1 (phosphatidylethanolamine, n-C16:0) (periplasm) (EC 3.1.1.32), encoded by WP_011462850.1.
- H2O + Phosphatidylethanolamine (dihexadec-9enoyl, n-C16:1) → 2-Acyl-sn-glycero-3-phosphoethanolamine (n-C16:1) + H+ + Hexadecenoate (n-C16:1) in the periplasm. Phospholipase A1 (phosphatidylethanolamine, n-C16:1) (periplasm), encoded by WP_011462850.1.
- H2O + Phosphatidylethanolamine (dioctadecanoyl, n-C18:0) → 2-Acyl-sn-glycero-3-phosphoethanolamine (n-C18:0) + H+ + Octadecanoate (n-C18:0) in the periplasm. Phospholipase A1 (phosphatidylethanolamine, n-C18:0) (periplasm) (EC 3.1.1.32), encoded by WP_011462850.1.
- H2O + Phosphatidylethanolamine (dioctadec-11-enoyl, n-C18:1) → 2-Acyl-sn-glycero-3-phosphoethanolamine (n-C18:1) + H+ + Octadecenoate (n-C18:1) in the periplasm. Phospholipase A1 (phosphatidylethanolamine, n-C18:1) (periplasm), encoded by WP_011462850.1.
- H2O + Phosphatidylethanolamine (didodecanoyl, n-C12:0) → 1-Acyl-sn-glycero-3-phosphoethanolamine (n-C12:0) + Dodecanoate (n-C12:0) + H+ in the periplasm. Phospholipase A2 (phosphatidylethanolamine, n-C12:0) (periplasm), encoded by WP_011462850.1.
- 1-Acyl-sn-glycero-3-phosphoethanolamine (n-C12:0) + H2O → Dodecanoate (n-C12:0) + Sn-Glycero-3-phosphoethanolamine + H+ in the periplasm. Lysophospholipase L1 (2-acylglycerophosphoethanolamine, n-C12:0) (periplasm), encoded by WP_084795503.1.
- H2O + Phosphatidylethanolamine (ditetradecanoyl, n-C14:0) → 1-Acyl-sn-glycero-3-phosphoethanolamine (n-C14:0) + H+ + Tetradecanoate (n-C14:0) in the periplasm. Phospholipase A2 (phosphatidylethanolamine, n-C14:0) (periplasm), encoded by WP_011462850.1.
- 1-Acyl-sn-glycero-3-phosphoethanolamine (n-C14:0) + H2O → Sn-Glycero-3-phosphoethanolamine + H+ + Tetradecanoate (n-C14:0) in the periplasm. Lysophospholipase L1 (2-acylglycerophosphoethanolamine, n-C14:0) (periplasm), encoded by WP_084795503.1.
- H2O + Phosphatidylethanolamine (ditetradec-7-enoyl, n-C14:1) → 1-Acyl-sn-glycero-3-phosphoethanolamine (n-C14:1) + H+ + Tetradecenoate (n-C14:1) in the periplasm. Phospholipase A2 (phosphatidylethanolamine, n-C14:1) (periplasm), encoded by WP_011462850.1.
- 1-Acyl-sn-glycero-3-phosphoethanolamine (n-C14:1) + H2O → Sn-Glycero-3-phosphoethanolamine + H+ + Tetradecenoate (n-C14:1) in the periplasm. Lysophospholipase L1 (2-acylglycerophosphoethanolamine, n-C14:1) (periplasm), encoded by WP_084795503.1.
- H2O + Phosphatidylethanolamine (dihexadecanoyl, n-C16:0) → 1-Acyl-sn-glycero-3-phosphoethanolamine (n-C16:0) + H+ + Hexadecanoate (n-C16:0) in the periplasm. Phospholipase A2 (phosphatidylethanolamine, n-C16:0) (periplasm), encoded by WP_011462850.1.
- 1-Acyl-sn-glycero-3-phosphoethanolamine (n-C16:0) + H2O → Sn-Glycero-3-phosphoethanolamine + H+ + Hexadecanoate (n-C16:0) in the periplasm. Lysophospholipase L1 (2-acylglycerophosphoethanolamine, n-C16:0) (periplasm), encoded by WP_084795503.1.
- H2O + Phosphatidylethanolamine (dihexadec-9enoyl, n-C16:1) → 1-Acyl-sn-glycero-3-phosphoethanolamine (n-C16:1) + H+ + Hexadecenoate (n-C16:1) in the periplasm. Phospholipase A2 (phosphatidylethanolamine, n-C16:1) (periplasm), encoded by WP_011462850.1.
- 1-Acyl-sn-glycero-3-phosphoethanolamine (n-C16:1) + H2O → Sn-Glycero-3-phosphoethanolamine + H+ + Hexadecenoate (n-C16:1) in the periplasm. Lysophospholipase L1 (2-acylglycerophosphoethanolamine, n-C16:1) (periplasm), encoded by WP_084795503.1.
- H2O + Phosphatidylethanolamine (dioctadecanoyl, n-C18:0) → 1-Acyl-sn-glycero-3-phosphoethanolamine (n-C18:0) + H+ + Octadecanoate (n-C18:0) in the periplasm. Phospholipase A2 (phosphatidylethanolamine, n-C18:0) (periplasm), encoded by WP_011462850.1.
- 1-Acyl-sn-glycero-3-phosphoethanolamine (n-C18:0) + H2O → Sn-Glycero-3-phosphoethanolamine + H+ + Octadecanoate (n-C18:0) in the periplasm. Lysophospholipase L1 (2-acylglycerophosphoethanolamine, n-C18:0) (periplasm), encoded by WP_084795503.1.
- H2O + Phosphatidylethanolamine (dioctadec-11-enoyl, n-C18:1) → 1-Acyl-sn-glycero-3-phosphoethanolamine (n-C18:1) + H+ + Octadecenoate (n-C18:1) in the periplasm. Phospholipase A2 (phosphatidylethanolamine, n-C18:1) (periplasm), encoded by WP_011462850.1.
- 1-Acyl-sn-glycero-3-phosphoethanolamine (n-C18:1) + H2O → Sn-Glycero-3-phosphoethanolamine + H+ + Octadecenoate (n-C18:1) in the periplasm. Lysophospholipase L1 (2-acylglycerophosphoethanolamine, n-C18:1) (periplasm), encoded by WP_084795503.1.

Subsystem: Glycerophospholipid metabolism